MapMan bin: Cell cycle organisation > organelle division > plastid division > dynamin-like protein (ARC5)
Species: Carpinus fangiana
Database: MapMan bin assignment (PLAZA 5.0)
Identifier: 13.6.1.3
Parent bin: Cell cycle organisation > organelle division > plastid division

Genes assigned to this bin (1):
- Cfa005576
